Alpha-ribazole biosynthesis in Phytopseudomonas flavescens

Class: Nucleoside biosynthesis. Proteins placed by automatic annotation (unreviewed entries).

Sub-pathway: alpha-ribazole from 5,6-dimethylbenzimidazole
Step 1 of 2: nicotinate-nucleotide--dimethylbenzimidazole phosphoribosyltransferase (EC 2.4.2.21). Genes: cobT (FHR27_002027, A0A7Z0BNB2)
  5,6-dimethylbenzimidazole + nicotinate beta-D-ribonucleotide = alpha-ribazole 5'-phosphate + nicotinate + H(+) [RHEA:11196]
